Ubiquinone biosynthesis in Candida tropicalis MYA-3404

Class: Cofactor biosynthesis. Proteins placed by automatic annotation (unreviewed entries).

Member: 2-methoxy-6-polyprenyl-1,4-benzoquinol methylase (EC 2.1.1.201). Genes: COQ5 (CTRG_01459, C5M6H8)
  a 2-methoxy-6-(all-trans-polyprenyl)benzene-1,4-diol + S-adenosyl-L-methionine = a 5-methoxy-2-methyl-3-(all-trans-polyprenyl)benzene-1,4-diol + S-adenosyl-L-homocysteine + H(+) [RHEA:28286]
Member: 3-demethylubiquinol 3-O-methyltransferase (EC 2.1.1.64); polyprenyldihydroxybenzoate methyltransferase (EC 2.1.1.114). Genes: COQ3 (CTRG_02881, C5M909)
  a 3-demethylubiquinol + S-adenosyl-L-methionine = a ubiquinol + S-adenosyl-L-homocysteine + H(+) [RHEA:44380]
  a 3-demethylubiquinone + S-adenosyl-L-methionine = a ubiquinone + S-adenosyl-L-homocysteine [RHEA:81215]
  a 3,4-dihydroxy-5-(all-trans-polyprenyl)benzoate + S-adenosyl-L-methionine = a 4-hydroxy-3-methoxy-5-(all-trans-polyprenyl)benzoate + S-adenosyl-L-homocysteine + H(+) [RHEA:44452]
Member: 4-hydroxybenzoate polyprenyltransferase (EC 2.5.1.39). Genes: COQ2 (CTRG_05785, C5MI92)
  an all-trans-polyprenyl diphosphate + 4-hydroxybenzoate = a 4-hydroxy-3-(all-trans-polyprenyl)benzoate + diphosphate [RHEA:44504]
Member: 3-demethoxyubiquinol 3-hydroxylase (EC 1.14.99.60). Genes: COQ7 (CTRG_05382, C5MH28)
  a 5-methoxy-2-methyl-3-(all-trans-polyprenyl)benzene-1,4-diol + AH2 + O2 = a 3-demethylubiquinol + A + H2O [RHEA:50908]
Member: 2-methoxy-6-polyprenylphenol 4-hydroxylase (EC 1.14.15.46); 4-hydroxy-3-polyprenylbenzoate 5-hydroxylase (EC 1.14.15.45). Genes: COQ6 (CTRG_04559, C5MER6)
  a 2-methoxy-6-(all-trans-polyprenyl)phenol + 2 reduced [2Fe-2S]-[ferredoxin] + O2 + 2 H(+) = a 2-methoxy-6-(all-trans-polyprenyl)benzene-1,4-diol + 2 oxidized [2Fe-2S]-[ferredoxin] + H2O [RHEA:81183]
  a 4-hydroxy-3-(all-trans-polyprenyl)benzoate + 2 reduced [2Fe-2S]-[ferredoxin] + O2 + 2 H(+) = a 3,4-dihydroxy-5-(all-trans-polyprenyl)benzoate + 2 oxidized [2Fe-2S]-[ferredoxin] + H2O [RHEA:81195]
Other members. Genes: CTRG_05896 (C5MIK3)
